Regulation of MITF-M-dependent genes involved in pigmentation

Organism: Mus musculus
Source: Reactome R-MMU-9824585

Inferred computationally, by protein orthology, from the curated human pathway; names of forms and residue numbers follow that pathway's proteins.

PMID: 16029416, 27939378, 31123060, 19995375, 7969139, 9447965, 7824265, 16303920, 18281284, 12819038

Parent pathway: MITF-M-dependent gene expression

Steps (the source gives no order):

(1) MLPH/MYRIP bind GGC-RAB27A and MYO5A
Inputs: p-S1652-MYO5A dimer [cytosol] + MLPH,MYRIP [cytosol] + SYTL2 [cytosol] + GGC-RAB27A (Rab27a) [melanosome membrane]
Outputs: GGC-RAB27A:MLPH,MYRIP:SYTL2:p-S1652-MYO5A dimer [melanosome membrane]
Where:
  p-S1652-MYO5A dimer = complex of 2 p-S1652-MYO5A (Myo5a)
  p-S1652-MYO5A (Myo5a): with O-phospho-L-serine at 1652
  MLPH,MYRIP = any of MLPH, MYRIP
  GGC-RAB27A (Rab27a): with S-geranylgeranyl-L-cysteine at 219, S-geranylgeranyl-L-cysteine at 221
  GGC-RAB27A:MLPH,MYRIP:SYTL2:p-S1652-MYO5A dimer = complex of p-S1652-MYO5A dimer, MLPH,MYRIP, SYTL2, GGC-RAB27A (Rab27a)
PMID: 11266474, 19995375, 25065759, 18812475, 12062444, 11964381, 27939378, 15543135, 31123060, 15117313, 18281284, 23652798, 11856727, 17182843, 21936787

(2) USF1 is phosphorylated by p-MAPK14
Inputs: 2 ATP + USF1 dimer
Outputs: 2 ADP + pT153 USF1 dimer
Location: nucleoplasm
Enzyme or catalyst: p-T180,Y182-Mapk14, protein serine/threonine kinase activity (active unit: p-T180,Y182-Mapk14) (EC 2.7.11.-)
Where:
  USF1 dimer = complex of 2 USF1
  pT153 USF1 dimer = complex of 2 phospho-Usf1
  phospho-Usf1: with O-phospho-L-threonine at 153
  p-T180,Y182-Mapk14: with O-phospho-L-threonine at 180, O4'-phospho-L-tyrosine at 182
PMID: 19389701, 15358786, 9550420, 11532965

Participating genes (7): Mapk14, Mlph, Myo5a, Myrip, Rab27a, Sytl2, Usf1